Organism: Swingsia samuiensis AH83, genome GCF_006542355.1 (Alphaproteobacteria); 8 of 12 orthologous groups of one pathway present.

- ribA, GTP cyclohydrolase II (COG0807; EC 3.5.4.25): E3D00_RS04240 (WP_141460242.1, 417 aa)
- ArfB, 2-amino-5-formylamino-6-ribosylaminopyrimidin-4-one 5'-monophosphate deformylase (COG1402; EC 3.5.1.102): E3D00_RS03980 (WP_246091494.1, 277 aa)
- RibD1, Diaminohydroxyphosphoribosylaminopyrimidine deaminase (COG0117; EC 3.5.4.26): E3D00_RS04230 (WP_141462369.1, 330 aa)
- RibD2, 5-amino-6-(5-phosphoribosylamino)uracil reductase (COG1985; EC 1.1.1.193): E3D00_RS04230 (WP_141462369.1, 330 aa)
- RibB, 3,4-dihydroxy-2-butanone 4-phosphate synthase (COG0108; EC 4.1.99.12): E3D00_RS04240 (WP_141460242.1, 417 aa)
- RibE, 6,7-dimethyl-8-ribityllumazine synthase (COG0054; EC 2.5.1.78): E3D00_RS04245 (WP_141460244.1, 156 aa)
- RibC, Riboflavin synthase (COG0307; EC 2.5.1.9): E3D00_RS04235 (WP_141460240.1, 212 aa)
- RibF1, FAD synthase (COG0196; EC 2.7.7.2): E3D00_RS03620 (WP_141462356.1, 307 aa)
Not found in this genome: gch3 (COG2429), RibCA (COG1731), RifK (COG1339), RibL (COG0615)

Pathway or system: Riboflavin/FAD biosynthesis.
